# A6IYB7
Organism: Rattus norvegicus (translated from human by orthology)
Evidence: text mining, prediction, high-throughput screens or automatic expansion of pathway diagrams; not curated as such by hand
Identifier: A6IYB7

Text-mined or predicted regulation:
Transcription factors without a cited paper, each regulates transcription of A6IYB7: Foxp2, Thap1 [ReMap, DoRothEA confidence D]